A KEGG organism pathway
Organism: Canis lupus familiaris (dog) (Eukaryotes > Animals > Mammals > Carnivora)
Projected from a reference pathway through KEGG orthologs, so not all of it need apply to this organism.

## Interactions and regulation (reference wiring, genes placed by orthology)
  Triiodothyronine indirectly inhibits PRKAA1 group (PRKAA1, PRKAA2, PRKAB2, PRKAB1, PRKAG2, PRKAG1, PRKAG3).
  PRKAA1 group indirectly inhibits L-Noradrenaline.
  L-Noradrenaline activates ADRB3.
  ADRB3 activates GNAS.
  GNAS activates ADCY1 group (ADCY1, ADCY2, ADCY3, ADCY4, ADCY5, ADCY6, ADCY7, ADCY8, ADCY9, ADCY10).
  ADCY1 group activates 3',5'-Cyclic AMP.
  3',5'-Cyclic AMP activates PRKACA/PRKACB.
  PRKACA/PRKACB activates PLIN1, LIPE, CREB1 group (CREB1, CREB3L1, CREB3L3, CREB3L2, CREB3, CREB3L4, CREB5), KDM3B/KDM3A and MAP3K5 by phosphorylation.
  MAP3K5 activates MAP2K3 by phosphorylation.
  MAP2K3 activates MAPK14 group (MAPK14, MAPK11, MAPK12, MAPK13) by phosphorylation.
  MAPK14 group activates PPARGC1A and ATF2 by phosphorylation.
  PPARGC1A induces expression of UCP1.
  ATF2 induces expression of PPARGC1A, FGF21, ZNF516 and UCP1.
  ZNF516 binds KDM1A.
  KDM3B/KDM3A binds SMARCA2 group (SMARCA2, SMARCA4, SMARCB1, SMARCC1, SMARCC2, SMARCD3, SMARCD2, SMARCD1, SMARCE1, ACTB, ACTG1, ACTL6A, ACTL6B, ARID1B, ARID1A, DPF1, DPF3) and PPARG.
  KDM3B/KDM3A induces expression of UCP1.
  SMARCA2 group binds PPARG.
  CREB1 group induces expression of ZNF516 and UCP1.
  PLIN1 acts indirectly on LIPE.
  Anandamide activates CNR1.
  CNR1 inhibits ADCY1 group.
  2-Arachidonoylglycerol activates CNR1.
  PRDM16 binds ZNF516 and KDM1A.
  Nicotine indirectly inhibits PRKAA1 group.
  Estradiol-17beta indirectly inhibits PRKAA1 group.
  GCG indirectly inhibits PRKAA1 group.
  100855618 [BMP8]/607768 [BMP8] indirectly inhibits PRKAA1 group.
  Fatty acid activates UCP1.
  FGF21 activates FGFR1.
  FGFR1 activates FRS2.
  FRS2 activates GRB2.
  GRB2 activates SOS1/SOS2.
  SOS1/SOS2 activates HRAS/KRAS/NRAS.
  HRAS/KRAS/NRAS indirectly activates RPS6KA1/RPS6KA6/RPS6KA2.
  RPS6KA1/RPS6KA6/RPS6KA2 inhibits TSC1/TSC2 by phosphorylation.
  TSC1/TSC2 inhibits RHEB.
  RHEB activates RPTOR, MTOR and MLST8.
  MTOR binds MLST8.
  MTOR activates RPS6KB1/RPS6KB2 by phosphorylation.
  RPS6KB1/RPS6KB2 activates RPS6 group (RPS6, 100686736 [RP-S6e], 106559872 [RP-S6e], 488146 [RP-S6e], 608772 [RP-S6e]) by phosphorylation.
  RPS6 group induces expression of UCP1 and FGF21.
  RPTOR binds MTOR.
  KLB binds FGFR1.
  NPR1 activates 3',5'-Cyclic GMP.
  3',5'-Cyclic GMP activates PRKG1/PRKG2.
  PRKG1/PRKG2 activates PLIN1, LIPE and MAPK14 group by phosphorylation.
  AKT1S1 inhibits RPTOR and MTOR.

## Genes
  SDHA (478634): succinate dehydrogenase [ubiquinone] flavoprotein subunit, mitochondrial isoform X1 [K00234; EC 1.3.5.1]
  SDHB (478217): succinate dehydrogenase [ubiquinone] iron-sulfur subunit, mitochondrial [K00235; EC 1.3.5.1]
  SDHC (478983): succinate dehydrogenase cytochrome b560 subunit, mitochondrial [K00236]
  UQCRFS1 (476503): cytochrome b-c1 complex subunit Rieske, mitochondrial [K00411; EC 7.1.1.8]
  CYTB (804486): cytochrome b [K00412]
  CYC1 (475121): cytochrome c1, heme protein, mitochondrial [K00413]
  UQCRC1 (608455): cytochrome b-c1 complex subunit 1, mitochondrial isoform X1 [K00414]
  UQCRC2 (479815): cytochrome b-c1 complex subunit 2, mitochondrial [K00415]
  UQCRH (608530): cytochrome b-c1 complex subunit 6, mitochondrial isoform X1 [K00416]
  100683828: ubiquinol-cytochrome c reductase subunit 7 [K00417]
  UQCRQ (609744): cytochrome b-c1 complex subunit 8 [K00418]
  UQCR10 (486347): cytochrome b-c1 complex subunit 9 isoform X1 [K00419]
  UQCR11 (611791): cytochrome b-c1 complex subunit 10 [K00420]
  MGLL (476511): monoglyceride lipase isoform X4 [K01054; EC 3.1.1.23]
  ACSL6 (474670): long-chain-fatty-acid--CoA ligase 6 isoform X2 [K01897; EC 6.2.1.3]
  ACSL1 (475631): long-chain-fatty-acid--CoA ligase 1 isoform X1 [K01897; EC 6.2.1.3]
  ACSL5 (477820): long-chain-fatty-acid--CoA ligase 5 [K01897; EC 6.2.1.3]
  ACSL3 (478927): long-chain-fatty-acid--CoA ligase 3 [K01897; EC 6.2.1.3]
  ACSL4 (481018): long-chain-fatty-acid--CoA ligase 4 isoform X2 [K01897; EC 6.2.1.3]
  ATP8 (804487): ATP synthase F0 subunit 8 [K02125]
  ATP6 (804488): ATP synthase F0 subunit 6 [K02126]
  100682717: F-type H+-transporting ATPase subunit c [K02128]
  100685007: F-type H+-transporting ATPase subunit c [K02128]
  100685227: F-type H+-transporting ATPase subunit c [K02128]
  102154372: F-type H+-transporting ATPase subunit c [K02128]
  119872478: ATP synthase F(0) complex subunit C2, mitochondrial-like [K02128]
  ATP5MC2 (477595): ATP synthase F(0) complex subunit C2, mitochondrial isoform X1 [K02128]
  ATP5MC3 (478807): ATP synthase F(0) complex subunit C3, mitochondrial [K02128]
  ATP5MC1 (491061): ATP synthase F(0) complex subunit C1, mitochondrial [K02128]
  610725: F-type H+-transporting ATPase subunit c [K02128]
  100683222: F-type H+-transporting ATPase subunit e [K02129]
  ATP5ME (100684805): ATP synthase subunit e, mitochondrial [K02129]
  102151856: F-type H+-transporting ATPase subunit f [K02130]
  111092022: F-type H+-transporting ATPase subunit f [K02130]
  119866697: F-type H+-transporting ATPase subunit f [K02130]
  119868043: F-type H+-transporting ATPase subunit f [K02130]
  476372: F-type H+-transporting ATPase subunit f [K02130]
  608048: F-type H+-transporting ATPase subunit f [K02130]
  100682783: F-type H+-transporting ATPase subunit 6 [K02131]
  100685720: F-type H+-transporting ATPase subunit 6 [K02131]
  ATP5F1A (480149): ATP synthase subunit alpha, mitochondrial [K02132]
  487689: F-type H+-transporting ATPase subunit alpha [K02132]
  ATP5F1B (403669): ATP synthase subunit beta, mitochondrial [K02133; EC 7.1.2.2]
  ATP5F1D (476756): ATP synthase subunit delta, mitochondrial [K02134]
  ATP5F1E (102153397): ATP synthase subunit epsilon, mitochondrial [K02135]
  ATP5F1C (478009): ATP synthase subunit gamma, mitochondrial isoform X1 [K02136]
  ATP5PO (478410): ATP synthase subunit O, mitochondrial [K02137]
  100684996: F-type H+-transporting ATPase subunit d [K02138]
  102151342: F-type H+-transporting ATPase subunit d [K02138]
  119870484: F-type H+-transporting ATPase subunit d [K02138]
  482600: F-type H+-transporting ATPase subunit d [K02138]
  ATP5MG (100687598): ATP synthase subunit g, mitochondrial [K02140]
  100855425: F-type H+-transporting ATPase subunit g [K02140]
  102154486: F-type H+-transporting ATPase subunit g [K02140]
  119866701: F-type H+-transporting ATPase subunit g [K02140]
  COX1 (804478): cytochrome c oxidase subunit I [K02256; EC 7.1.1.9]
  COX10 (489515): protoheme IX farnesyltransferase, mitochondrial [K02257; EC 2.5.1.141]
  COX11 (609555): cytochrome c oxidase assembly protein COX11, mitochondrial [K02258]
  COX15 (477792): cytochrome c oxidase assembly protein COX15 homolog isoform X2 [K02259; EC 1.17.99.9]
  COX17 (503668): cytochrome c oxidase copper chaperone [K02260]
  COX2 (804479): cytochrome c oxidase subunit II [K02261]
  COX3 (804480): cytochrome c oxidase subunit III [K02262]
  COX4I1 (479623): cytochrome c oxidase subunit 4 isoform 1, mitochondrial [K02263]
  COX4I2 (485825): cytochrome c oxidase subunit 4 isoform 2, mitochondrial isoform X2 [K02263]
  COX5A (478370): cytochrome c oxidase subunit 5A, mitochondrial [K02264]
  COX5B (474567): cytochrome c oxidase subunit 5B [K02265]
  102156968: cytochrome c oxidase subunit 6a [K02266]
  477508: cytochrome c oxidase subunit 6a [K02266]
  COX6A2 (479780): cytochrome c oxidase subunit 6A2, mitochondrial [K02266]
  100686580: cytochrome c oxidase subunit 6b [K02267]
  102156642: cytochrome c oxidase subunit 6b [K02267]
  119870901: cytochrome c oxidase subunit 6b [K02267]
  612644: cytochrome c oxidase subunit 6b [K02267]
  100686500: cytochrome c oxidase subunit 7a [K02270]
  119863903: cytochrome c oxidase subunit 7a [K02270]
  COX7A2L (475739): cytochrome c oxidase subunit 7A-related protein, mitochondrial isoform X3 [K02270]
  COX7A1 (612614): cytochrome c oxidase subunit 7A1, mitochondrial isoform X1 [K02270]
  100683076: cytochrome c oxidase subunit 7b [K02271]
  100684842: cytochrome c oxidase subunit 7b [K02271]
  100684983: cytochrome c oxidase subunit 7b [K02271]
  100686510: cytochrome c oxidase subunit 7b [K02271]
  COX7B2 (100687434): cytochrome c oxidase subunit 7B2, mitochondrial [K02271]
  102152785: cytochrome c oxidase subunit 7b [K02271]
  102151754: cytochrome c oxidase subunit 7c [K02272]
  102153059: cytochrome c oxidase subunit 7c [K02272]
  102155410: cytochrome c oxidase subunit 7c [K02272]
  COX7C (609990): cytochrome c oxidase subunit 7c [K02272]
  106558390: cytochrome c oxidase subunit 8 [K02273]
  COX8A (476040): cytochrome c oxidase subunit 8A, mitochondrial [K02273]
  HRAS (403735): GTPase HRas isoform 1 [K02833]
  100686736: LOW QUALITY PROTEIN: 40S ribosomal protein S6-like [K02991]
  106559872: 40S ribosomal protein S6-like [K02991]
  RPS6 (474722): 40S ribosomal protein S6 [K02991]
  488146: LOW QUALITY PROTEIN: 40S ribosomal protein S6-like [K02991]
  608772: LOW QUALITY PROTEIN: 40S ribosomal protein S6-like isoform X4 [K02991]
  SOS1 (483042): son of sevenless homolog 1 (Drosophila) [K03099]
  SOS2 (490682): son of sevenless homolog 2 isoform X1 [K03099]
  ND1 (804476): NADH dehydrogenase subunit 1 [K03878; EC 7.1.1.2]
  ND2 (804477): NADH dehydrogenase subunit 2 [K03879; EC 7.1.1.2]
  ND3 (804481): NADH dehydrogenase subunit 3 [K03880; EC 7.1.1.2]
  ND4 (804483): NADH dehydrogenase subunit 4 [K03881; EC 7.1.1.2]
  ND4L (804482): NADH dehydrogenase subunit 4L [K03882; EC 7.1.1.2]
  ND5 (804484): NADH dehydrogenase subunit 5 [K03883; EC 7.1.1.2]
  ND6 (804485): NADH dehydrogenase subunit 6 [K03884; EC 7.1.1.2]
  NDUFS1 (478880): NADH-ubiquinone oxidoreductase 75 kDa subunit, mitochondrial isoform X1 [K03934; EC 7.1.1.2]
  NDUFS2 (478981): NADH dehydrogenase [ubiquinone] iron-sulfur protein 2, mitochondrial isoform X1 [K03935; EC 7.1.1.2]
  NDUFS3 (475978): NADH dehydrogenase [ubiquinone] iron-sulfur protein 3, mitochondrial isoform X1 [K03936; EC 7.1.1.2]
  NDUFS4 (479335): NADH dehydrogenase [ubiquinone] iron-sulfur protein 4, mitochondrial isoform X11 [K03937]
  NDUFS5 (475322): NADH dehydrogenase [ubiquinone] iron-sulfur protein 5 [K03938]
  NDUFS6 (478629): NADH dehydrogenase [ubiquinone] iron-sulfur protein 6, mitochondrial [K03939]
  NDUFS7 (476754): NADH dehydrogenase [ubiquinone] iron-sulfur protein 7, mitochondrial isoform X3 [K03940; EC 7.1.1.2]
  NDUFS8 (610413): NADH dehydrogenase [ubiquinone] iron-sulfur protein 8, mitochondrial [K03941; EC 7.1.1.2]
  NDUFV1 (476004): NADH dehydrogenase [ubiquinone] flavoprotein 1, mitochondrial [K03942; EC 7.1.1.2]
  NDUFV2 (480204): NADH dehydrogenase [ubiquinone] flavoprotein 2 [K03943; EC 7.1.1.2]
  NDUFV3 (478421): NADH dehydrogenase [ubiquinone] flavoprotein 3, mitochondrial isoform X1 [K03944]
  102154025: NADH dehydrogenase (ubiquinone) 1 alpha subcomplex subunit 1 [K03945]
  NDUFA1 (102154035): NADH dehydrogenase [ubiquinone] 1 alpha subcomplex subunit 1 [K03945]
  106557778: NADH dehydrogenase (ubiquinone) 1 alpha subcomplex subunit 1 [K03945]
  481033: NADH dehydrogenase (ubiquinone) 1 alpha subcomplex subunit 1 [K03945]
  NDUFA2 (478032): NADH dehydrogenase [ubiquinone] 1 alpha subcomplex subunit 2 isoform X1 [K03946]
  100855914: NADH dehydrogenase (ubiquinone) 1 alpha subcomplex subunit 3 [K03947]
  102151506: NADH dehydrogenase (ubiquinone) 1 alpha subcomplex subunit 3 [K03947]
  100682956: NADH dehydrogenase (ubiquinone) 1 alpha subcomplex subunit 4 [K03948]
  100684768: NADH dehydrogenase (ubiquinone) 1 alpha subcomplex subunit 4 [K03948]
  100686889: NADH dehydrogenase (ubiquinone) 1 alpha subcomplex subunit 4 [K03948]
  100688724: NADH dehydrogenase (ubiquinone) 1 alpha subcomplex subunit 4 [K03948]
  COXFA4 (100856334): cytochrome c oxidase subunit NDUFA4 [K03948]
  119874008: NADH dehydrogenase (ubiquinone) 1 alpha subcomplex subunit 4 [K03948]
  COXFA4L2 (607407): NADH dehydrogenase [ubiquinone] 1 alpha subcomplex subunit 4-like 2 isoform X2 [K03948]
  100683951: NADH dehydrogenase (ubiquinone) 1 alpha subcomplex subunit 5 [K03949]
  100688835: NADH dehydrogenase (ubiquinone) 1 alpha subcomplex subunit 5 [K03949]
  119870103: NADH dehydrogenase (ubiquinone) 1 alpha subcomplex subunit 5 [K03949]
  NDUFA5 (475214): NADH dehydrogenase [ubiquinone] 1 alpha subcomplex subunit 5 [K03949]
  NDUFA6 (474483): NADH dehydrogenase [ubiquinone] 1 alpha subcomplex subunit 6 [K03950]
  NDUFA7 (476722): NADH dehydrogenase [ubiquinone] 1 alpha subcomplex subunit 7 [K03951]
  NDUFA8 (480741): NADH dehydrogenase [ubiquinone] 1 alpha subcomplex subunit 8 [K03952]
  NDUFA9 (477718): NADH dehydrogenase [ubiquinone] 1 alpha subcomplex subunit 9, mitochondrial [K03953]
  NDUFA10 (608244): NADH dehydrogenase [ubiquinone] 1 alpha subcomplex subunit 10 isoform X1 [K03954]
  100683682: NADH dehydrogenase (ubiquinone) 1 alpha/beta subcomplex 1, acyl-carrier protein [K03955]
  NDUFAB1 (479805): acyl carrier protein, mitochondrial [K03955]
  NDUFA11 (476735): NADH dehydrogenase [ubiquinone] 1 alpha subcomplex subunit 11 [K03956]
  111096466: NADH dehydrogenase (ubiquinone) 1 beta subcomplex subunit 1 [K03957]
  NDUFB2 (100683846): NADH dehydrogenase [ubiquinone] 1 beta subcomplex subunit 2, mitochondrial [K03958]
  NDUFB3 (100855975): NADH dehydrogenase [ubiquinone] 1 beta subcomplex subunit 3 isoform X2 [K03959]
  NDUFB4 (478577): NADH dehydrogenase [ubiquinone] 1 beta subcomplex subunit 4 [K03960]
  102154590: NADH dehydrogenase (ubiquinone) 1 beta subcomplex subunit 5 [K03961]
  NDUFB5 (478639): NADH dehydrogenase [ubiquinone] 1 beta subcomplex subunit 5, mitochondrial [K03961]
  NDUFB6 (100687033): NADH dehydrogenase [ubiquinone] 1 beta subcomplex subunit 6 [K03962]
  NDUFB7 (476686): NADH dehydrogenase [ubiquinone] 1 beta subcomplex subunit 7 [K03963]
  NDUFB8 (477798): NADH dehydrogenase [ubiquinone] 1 beta subcomplex subunit 8, mitochondrial [K03964]
  NDUFB9 (475094): NADH dehydrogenase [ubiquinone] 1 beta subcomplex subunit 9 isoform X1 [K03965]
  NDUFB10 (479887): NADH dehydrogenase [ubiquinone] 1 beta subcomplex subunit 10 [K03966]
  NDUFC1 (607943): NADH dehydrogenase [ubiquinone] 1 subunit C1, mitochondrial [K03967]
  NDUFC2 (476794): NADH dehydrogenase [ubiquinone] 1 subunit C2 [K03968]
  ADRB3 (442979): beta-3 adrenergic receptor [K04143]
  CNR1 (481913): cannabinoid receptor 1 isoform X1 [K04277]
  PRKACA (403556): cAMP-dependent protein kinase catalytic subunit alpha [K04345; EC 2.7.11.11]
  PRKACB (479975): cAMP-dependent protein kinase catalytic subunit beta isoform X2 [K04345; EC 2.7.11.11]
  FGFR1 (100856477): fibroblast growth factor receptor 1 isoform X1 [K04362; EC 2.7.10.1]
  GRB2 (483312): growth factor receptor-bound protein 2 [K04364]
  RPS6KA1 (487353): ribosomal protein S6 kinase alpha-1 isoform X2 [K04373; EC 2.7.11.1]
  RPS6KA6 (491989): ribosomal protein S6 kinase alpha-6 isoform X1 [K04373; EC 2.7.11.1]
  RPS6KA2 (612448): ribosomal protein S6 kinase alpha-2 isoform X1 [K04373; EC 2.7.11.1]
  MAP3K5 (476215): mitogen-activated protein kinase kinase kinase 5 [K04426; EC 2.7.11.25]
  MAP2K3 (489547): dual specificity mitogen-activated protein kinase kinase 3 [K04432; EC 2.7.12.2]
  MAPK14 (403856): mitogen-activated protein kinase 14 [K04441; EC 2.7.11.24]
  MAPK11 (607019): mitogen-activated protein kinase 11 isoform X2 [K04441; EC 2.7.11.24]
  MAPK12 (607023): mitogen-activated protein kinase 12 isoform X1 [K04441; EC 2.7.11.24]
  MAPK13 (612821): mitogen-activated protein kinase 13 [K04441; EC 2.7.11.24]
  ATF2 (478806): cyclic AMP-dependent transcription factor ATF-2 isoform X1 [K04450]
  GNAS (403943): guanine nucleotide-binding protein G(s) subunit alpha [K04632]
  RPS6KB1 (480580): ribosomal protein S6 kinase beta-1 isoform X3 [K04688; EC 2.7.11.1]
  RPS6KB2 (610499): ribosomal protein S6 kinase beta-2 isoform X2 [K04688; EC 2.7.11.1]
  GCG (403571): pro-glucagon precursor [K05259]
  ACTB (403580): actin, cytoplasmic 1 [K05692]
  ACTG1 (442937): actin, gamma 1 [K05692]
  ACTG1 (475923): actin, cytoplasmic 2 [K05692]
  CREB1 (607922): cyclic AMP-responsive element-binding protein 1 isoform X1 [K05870]
  LIPE (403607): hormone-sensitive lipase isoform X1 [K07188; EC 3.1.1.79]
  PRKAA1 (479351): 5'-AMP-activated protein kinase catalytic subunit alpha-1 isoform X1 [K07198; EC 2.7.11.31]
  PRKAA2 (489571): 5'-AMP-activated protein kinase catalytic subunit alpha-2 isoform X2 [K07198; EC 2.7.11.31]
  PRKAB2 (100856379): 5'-AMP-activated protein kinase subunit beta-2 isoform X1 [K07199]
  PRKAB1 (486295): 5'-AMP-activated protein kinase subunit beta-1 [K07199]
  PRKAG2 (475546): 5'-AMP-activated protein kinase subunit gamma-2 isoform X1 [K07200]
  PRKAG1 (486559): 5'-AMP-activated protein kinase subunit gamma-1 isoform X1 [K07200]
  PRKAG3 (488526): 5'-AMP-activated protein kinase subunit gamma-3 isoform X1 [K07200]
  PPARGC1A (479127): peroxisome proliferator-activated receptor gamma coactivator 1-alpha isoform X3 [K07202]
  MTOR (478232): serine/threonine-protein kinase mTOR isoform X5 [K07203; EC 2.7.11.1]
  RPTOR (608378): regulatory-associated protein of mTOR isoform X2 [K07204]
  TSC1 (480688): hamartin isoform X1 [K07206]
  TSC2 (479883): tuberin isoform X1 [K07207]
  RHEB (475545): GTP-binding protein Rheb isoform X2 [K07208]
  PRKG1 (609616): cGMP-dependent protein kinase 1 isoform X3 [K07376; EC 2.7.11.12]
  KRAS (403871): GTPase KRas isoform X1 [K07827]
  NRAS (403872): GTPase NRas [K07828]
  ADCY1 (607357): LOW QUALITY PROTEIN: adenylate cyclase type 1 isoform X5 [K08041; EC 4.6.1.1]
  ADCY2 (478624): adenylate cyclase type 2 isoform X1 [K08042; EC 4.6.1.1]
  ADCY3 (482994): adenylate cyclase type 3 [K08043; EC 4.6.1.1]
  ADCY4 (480271): adenylate cyclase type 4 isoform X2 [K08044; EC 4.6.1.1]
  ADCY5 (403859): adenylate cyclase type 5 [K08045; EC 4.6.1.1]
  ADCY6 (477625): adenylate cyclase type 6 [K08046; EC 4.6.1.1]
  ADCY7 (487289): adenylate cyclase type 7 isoform X1 [K08047; EC 4.6.1.1]
  ADCY8 (482045): adenylate cyclase type 8 isoform X2 [K08048; EC 4.6.1.1]
  ADCY9 (490031): adenylate cyclase type 9 isoform X2 [K08049; EC 4.6.1.1]
  MLST8 (610936): target of rapamycin complex subunit LST8 isoform X1 [K08266]
  PPARG (403606): peroxisome proliferator-activated receptor gamma [K08530]
  CPT1A (403583): carnitine O-palmitoyltransferase 1, liver isoform [K08765; EC 2.3.1.21]
  CPT2 (489585): carnitine O-palmitoyltransferase 2, mitochondrial isoform X2 [K08766; EC 2.3.1.21]
  PLIN1 (100856637): perilipin-1 [K08768]
  UCP1 (403574): mitochondrial brown fat uncoupling protein 1 [K08769]
  NDUFAF3 (476631): NADH dehydrogenase [ubiquinone] 1 alpha subcomplex assembly factor 3 [K09008]
  CREB5 (475266): cyclic AMP-responsive element-binding protein 5 isoform X5 [K09047]
  CREB3L1 (483636): cyclic AMP-responsive element-binding protein 3-like protein 1 [K09048]
  CREB3L3 (485046): cyclic AMP-responsive element-binding protein 3-like protein 3 isoform X1 [K09048]
  CREB3L2 (491369): cyclic AMP-responsive element-binding protein 3-like protein 2 [K09048]
  CREB3 (611934): cyclic AMP-responsive element-binding protein 3 isoform X2 [K09048]
  CREB3L4 (612303): cyclic AMP-responsive element-binding protein 3-like protein 4 [K09048]
  ADCY10 (480087): adenylate cyclase type 10 [K11265; EC 4.6.1.1]
  ACTL6A (478637): actin-like protein 6A isoform X3 [K11340]
  NDUFB11 (480894): NADH dehydrogenase [ubiquinone] 1 beta subcomplex subunit 11, mitochondrial [K11351]
  NDUFA12 (475428): NADH dehydrogenase [ubiquinone] 1 alpha subcomplex subunit 12 [K11352]
  NDUFA13 (476659): NADH dehydrogenase [ubiquinone] 1 alpha subcomplex subunit 13 [K11353]
  SIRT6 (485045): NAD-dependent protein deacetylase sirtuin-6 isoform X4 [K11416; EC 2.3.1.286]
  KDM1A (478193): lysine-specific histone demethylase 1A isoform X2 [K11450; EC 1.14.99.66]
  SMARCA2 (476335): probable global transcription activator SNF2L2 isoform X1 [K11647; EC 5.6.2.-]
  SMARCA4 (476710): transcription activator BRG1 isoform X3 [K11647; EC 5.6.2.-]
  SMARCB1 (486407): SWI/SNF-related matrix-associated actin-dependent regulator of chromatin subfamily B member 1 isoform X2 [K11648]
  SMARCC1 (476640): SWI/SNF complex subunit SMARCC1 [K11649]
  SMARCC2 (481107): SWI/SNF complex subunit SMARCC2 isoform X3 [K11649]
  SMARCD3 (475541): SWI/SNF-related matrix-associated actin-dependent regulator of chromatin subfamily D member 3 isoform X2 [K11650]
  SMARCD2 (480477): SWI/SNF-related matrix-associated actin-dependent regulator of chromatin subfamily D member 2 isoform X2 [K11650]
  SMARCD1 (486548): SWI/SNF-related matrix-associated actin-dependent regulator of chromatin subfamily D member 1 isoform X2 [K11650]
  SMARCE1 (608250): SWI/SNF-related matrix-associated actin-dependent regulator of chromatin subfamily E member 1 [K11651]
  ACTL6B (608417): actin-like protein 6B [K11652]
  ARID1B (484047): AT-rich interactive domain-containing protein 1B isoform X20 [K11653]
  ARID1A (487352): AT-rich interactive domain-containing protein 1A isoform X1 [K11653]
  NPR1 (490455): atrial natriuretic peptide receptor 1 [K12323; EC 4.6.1.2]
  NPPA (608289): natriuretic peptides A precursor [K12334]
  NPPB (487441): natriuretic peptides B [K12335]
  FRS2 (474444): fibroblast growth factor receptor substrate 2 isoform X1 [K12461]
  SLC25A20 (484774): mitochondrial carnitine/acylcarnitine carrier protein isoform X8 [K15109]
  SLC25A29 (490856): mitochondrial basic amino acids transporter isoform X1 [K15109]
  KDM3B (474695): lysine-specific demethylase 3B isoform X2 [K15601; EC 1.14.11.65]
  KDM3A (475763): lysine-specific demethylase 3A [K15601; EC 1.14.11.65]
  AKT1S1 (610130): proline-rich AKT1 substrate 1 isoform X1 [K16184]
  100855618: bone morphogenetic protein 8B isoform X2 [K16622]
  607768: LOW QUALITY PROTEIN: bone morphogenetic protein 8A [K16622]
  PNPLA2 (611403): patatin-like phospholipase domain-containing protein 2 [K16816; EC 3.1.1.3]
  COX18 (482193): cytochrome c oxidase assembly protein COX18, mitochondrial isoform X9 [K17797]
  NDUFAF1 (487505): complex I intermediate-associated protein 30, mitochondrial [K18159]
  NDUFAF2 (478067): NADH dehydrogenase [ubiquinone] 1 alpha subcomplex assembly factor 2 [K18160]
  NDUFAF4 (475001): NADH dehydrogenase [ubiquinone] 1 alpha subcomplex assembly factor 4 isoform X1 [K18161]
  NDUFAF5 (477150): arginine-hydroxylase NDUFAF5, mitochondrial isoform X2 [K18162; EC 2.1.1.-]
  NDUFAF6 (477943): NADH dehydrogenase (ubiquinone) complex I, assembly factor 6 isoform X2 [K18163]
  NDUFAF7 (475725): protein arginine methyltransferase NDUFAF7, mitochondrial isoform X1 [K18164]
  COA1 (608597): cytochrome c oxidase assembly factor 1 homolog [K18173]
  CCDC56 (480514): coiled-coil domain-containing protein 56 [K18175]
  CHCHD8 (100685149): cytochrome c oxidase assembly factor 4 homolog, mitochondrial isoform X2 [K18177]
  COA5 (611656): cytochrome c oxidase assembly factor 5 [K18178]
  COA6 (607627): cytochrome c oxidase assembly factor 6 homolog [K18179]
  COA7 (482496): cytochrome c oxidase assembly factor 7 [K18180]
  COX14 (100688544): cytochrome c oxidase assembly protein COX14 [K18181]
  COX16 (119863880): cytochrome c oxidase assembly protein COX16 homolog, mitochondrial [K18182]
  COX19 (100685945): cytochrome c oxidase assembly protein COX19 [K18183]
  111091070: LOW QUALITY PROTEIN: cytochrome c oxidase assembly protein COX20, mitochondrial-like [K18184]
  COX20 (480099): cytochrome c oxidase assembly protein COX20, mitochondrial isoform X6 [K18184]
  PRKG2 (100855930): cGMP-dependent protein kinase 2 isoform X1 [K19477; EC 2.7.11.12]
  CPT1B (481184): carnitine O-palmitoyltransferase 1, muscle isoform isoform X1 [K19523; EC 2.3.1.21]
  CPT1C (100856778): carnitine O-palmitoyltransferase 1, brain isoform isoform X1 [K19524; EC 2.3.1.21]
  DPF1 (484535): zinc finger protein neuro-d4 isoform X8 [K22198]
  DPF3 (611798): zinc finger protein DPF3 isoform X2 [K22198]
  KLB (479110): beta-klotho isoform X2 [K22404]
  PRDM16 (479582): histone-lysine N-methyltransferase PRDM16 isoform X1 [K22410; EC 2.1.1.367]
  ZNF516 (483930): zinc finger protein 516 isoform X1 [K22411]
  FGF21 (484395): fibroblast growth factor 21 [K22429]
  NDUFAF8 (100688960): NADH dehydrogenase [ubiquinone] 1 alpha subcomplex assembly factor 8 isoform X2 [K24726]

This pathway is Thermogenesis - Canis lupus familiaris (dog).
KEGG pathway cfa04714
Class: Organismal Systems > Environmental adaptation

Thermogenesis is essential for warm-blooded animals, ensuring normal cellular and physiological function under conditions of environmental challenge. Thermogenesis in brown and beige adipose tissue is mainly controlled by norepinephrine, which is released from sympathetic nervous system in response to cold or dietary stimuli. The mitochondrial uncoupling protein 1 (UCP1) is responsible for the process whereby chemical energy is converted into heat in these adipocytes. Activation of these adipocytes leads to an increase in calorie consumption and is expected to improve overweight conditions, providing a potential strategy for treating obesity and its related metabolic disorders.
